Glycerolipid metabolism in Crypturellus soui

Class: Lipid metabolism. Proteins placed by automatic annotation (unreviewed entries).

Member: diacylglycerol kinase (ATP) (EC 2.7.1.107); ceramide kinase (EC 2.7.1.138); acylglycerol kinase (EC 2.7.1.94). Genes: Agk (CRYSOU_R06246, A0A7K4KYU7)
  a 1,2-diacyl-sn-glycerol + ATP = a 1,2-diacyl-sn-glycero-3-phosphate + ADP + H(+) [RHEA:10272]
  1,2-di-(9Z-octadecenoyl)-sn-glycerol + ATP = 1,2-di-(9Z-octadecenoyl)-sn-glycero-3-phosphate + ADP + H(+) [RHEA:40327]
  an N-acylsphing-4-enine + ATP = an N-acylsphing-4-enine 1-phosphate + ADP + H(+) [RHEA:17929]
  a 1-acyl-sn-glycerol + ATP = a 1-acyl-sn-glycero-3-phosphate + ADP + H(+) [RHEA:33747]
  1-(5Z,8Z,11Z,14Z-eicosatetraenoyl)-sn-glycerol + ATP = 1-(5Z,8Z,11Z,14Z-eicosatetraenoyl)-sn-glycero-3-phosphate + ADP + H(+) [RHEA:43328]
  1-hexadecanoyl-sn-glycerol + ATP = 1-hexadecanoyl-sn-glycero-3-phosphate + ADP + H(+) [RHEA:43308]
  N-(hexanoyl)sphing-4-enine + ATP = N-hexanoylsphing-4-enine 1-phosphate + ADP + H(+) [RHEA:43312]
  2-(5Z,8Z,11Z,14Z-eicosatetraenoyl)-glycerol + ATP = 2-(5Z,8Z,11Z,14Z-eicosatetraenoyl)-sn-glycero-3-phosphate + ADP + H(+) [RHEA:43316]
  a monoacylglycerol + ATP = a monoacyl-sn-glycero-3-phosphate + ADP + H(+) [RHEA:19293]
  a 2-acylglycerol + ATP = a 2-acyl-sn-glycerol 3-phosphate + ADP + H(+) [RHEA:39847]
  1-(9Z-octadecenoyl)-sn-glycerol + ATP = 1-(9Z-octadecenoyl)-sn-glycero-3-phosphate + ADP + H(+) [RHEA:41079]
Member: diacylglycerol kinase (ATP) (EC 2.7.1.107). Genes: Dgki (CRYSOU_R06245, A0A7K4KZ44)
  a 1,2-diacyl-sn-glycerol + ATP = a 1,2-diacyl-sn-glycero-3-phosphate + ADP + H(+) [RHEA:10272]
  1,2-di-(9Z-octadecenoyl)-sn-glycerol + ATP = 1,2-di-(9Z-octadecenoyl)-sn-glycero-3-phosphate + ADP + H(+) [RHEA:40327]
  1-octadecanoyl-2-(5Z,8Z,11Z,14Z-eicosatetraenoyl)-sn-glycerol + ATP = 1-octadecanoyl-2-(5Z,8Z,11Z,14Z-eicosatetraenoyl)-sn-glycero-3-phosphate + ADP + H(+) [RHEA:40323]
Member: diacylglycerol kinase (ATP) (EC 2.7.1.107). Genes: Dgkb_0 (CRYSOU_R12897, A0A7K4JZK9), Dgkb_2 (CRYSOU_R13740, A0A7K4KL98)
  a 1,2-diacyl-sn-glycerol + ATP = a 1,2-diacyl-sn-glycero-3-phosphate + ADP + H(+) [RHEA:10272]
  1,2-di-(9Z-octadecenoyl)-sn-glycerol + ATP = 1,2-di-(9Z-octadecenoyl)-sn-glycero-3-phosphate + ADP + H(+) [RHEA:40327]
  1-octadecanoyl-2-(5Z,8Z,11Z,14Z-eicosatetraenoyl)-sn-glycerol + ATP = 1-octadecanoyl-2-(5Z,8Z,11Z,14Z-eicosatetraenoyl)-sn-glycero-3-phosphate + ADP + H(+) [RHEA:40323]
  1,2-didecanoyl-sn-glycerol + ATP = 1,2-didecanoyl-sn-glycero-3-phosphate + ADP + H(+) [RHEA:43428]
Member: diacylglycerol kinase (ATP) (EC 2.7.1.107). Genes: Dgke (CRYSOU_R14088, A0A7K4K583)
  a 1,2-diacyl-sn-glycerol + ATP = a 1,2-diacyl-sn-glycero-3-phosphate + ADP + H(+) [RHEA:10272]
  1,2-di-(9Z-octadecenoyl)-sn-glycerol + ATP = 1,2-di-(9Z-octadecenoyl)-sn-glycero-3-phosphate + ADP + H(+) [RHEA:40327]
  1-octadecanoyl-2-(9Z,12Z)-octadecadienoyl-sn-glycerol + ATP = 1-octadecanoyl-2-(9Z,12Z-octadecadienoyl)-sn-glycero-3-phosphate + ADP + H(+) [RHEA:40339]
  1-eicosanoyl-2-(5Z,8Z,11Z,14Z)-eicosatetraenoyl-sn-glycerol + ATP = 1-eicosanoyl-2-(5Z,8Z,11Z,14Z)-eicosatetraenoyl-sn-glycero-3-phosphate + ADP + H(+) [RHEA:40331]
  1,2-di-(5Z,8Z,11Z,14Z)-eicosatetraenoyl-sn-glycerol + ATP = 1,2-di-(5Z,8Z,11Z,14Z)-eicosatetraenoyl-sn-glycero-3-phosphate + ADP + H(+) [RHEA:40351]
  1-hexadecanoyl-2-(5Z,8Z,11Z,14Z-eicosatetraenoyl)-sn-glycerol + ATP = 1-hexadecanoyl-2-(5Z,8Z,11Z,14Z-eicosatetraenoyl)-sn-glycero-3-phosphate + ADP + H(+) [RHEA:40335]
  1,2-di-(9Z,12Z-octadecadienoyl)-sn-glycerol + ATP = 1,2-di-(9Z,12Z-octadecadienoyl)-sn-glycero-3-phosphate + ADP + H(+) [RHEA:40355]
Member: diacylglycerol kinase (ATP) (EC 2.7.1.107). Genes: Dgkh_0 (CRYSOU_R06799, A0A7K4K4H7)
  1,2-di-(9Z-octadecenoyl)-sn-glycerol + ATP = 1,2-di-(9Z-octadecenoyl)-sn-glycero-3-phosphate + ADP + H(+) [RHEA:40327]
  a 1,2-diacyl-sn-glycerol + ATP = a 1,2-diacyl-sn-glycero-3-phosphate + ADP + H(+) [RHEA:10272]
Member: diacylglycerol kinase (ATP) (EC 2.7.1.107); alkylglycerol kinase (EC 2.7.1.93). Genes: Dgkz (CRYSOU_R12136, A0A7K4KG63)
  1,2-di-(9Z-octadecenoyl)-sn-glycerol + ATP = 1,2-di-(9Z-octadecenoyl)-sn-glycero-3-phosphate + ADP + H(+) [RHEA:40327]
  a 1,2-diacyl-sn-glycerol + ATP = a 1,2-diacyl-sn-glycero-3-phosphate + ADP + H(+) [RHEA:10272]
  1-octadecanoyl-2-(5Z,8Z,11Z,14Z-eicosatetraenoyl)-sn-glycerol + ATP = 1-octadecanoyl-2-(5Z,8Z,11Z,14Z-eicosatetraenoyl)-sn-glycero-3-phosphate + ADP + H(+) [RHEA:40323]
  1,2-didecanoyl-sn-glycerol + ATP = 1,2-didecanoyl-sn-glycero-3-phosphate + ADP + H(+) [RHEA:43428]
  1-O-hexadecyl-sn-glycerol + ATP = 1-O-hexadecyl-sn-glycero-3-phosphate + ADP + H(+) [RHEA:41672]
  1-O-hexadecyl-2-acetyl-sn-glycerol + ATP = 1-O-hexadecyl-2-acetyl-sn-glycero-3-phosphate + ADP + H(+) [RHEA:41676]
  1-O-alkyl-2-acyl-sn-glycerol + ATP = 1-O-alkyl-2-acyl-sn-glycero-3-phosphate + ADP + H(+) [RHEA:44072]
  a 1-O-alkyl-sn-glycerol + ATP = a 1-O-alkyl-sn-glycero-3-phosphate + ADP + H(+) [RHEA:16937]
  1-O-hexadecyl-2-(9Z-octadecenoyl)-sn-glycerol + ATP = 1-O-hexadecyl-2-(9Z-octadecenoyl)-sn-glycero-3-phosphate + ADP + H(+) [RHEA:40407]
  1-O-hexadecyl-2-(5Z,8Z,11Z,14Z-eicosatetraenoyl)-sn-glycerol + ATP = 1-O-hexadecyl-2-(5Z,8Z,11Z,14Z-eicosatetraenoyl)-sn-glycero-3-phosphate + ADP + H(+) [RHEA:40403]
  1-hexadecanoyl-2-(9Z-octadecenoyl)-sn-glycerol + ATP = 1-hexadecanoyl-2-(9Z-octadecenoyl)-sn-glycero-3-phosphate + ADP + H(+) [RHEA:43416]
  1,2-di-(5Z,8Z,11Z,14Z)-eicosatetraenoyl-sn-glycerol + ATP = 1,2-di-(5Z,8Z,11Z,14Z)-eicosatetraenoyl-sn-glycero-3-phosphate + ADP + H(+) [RHEA:40351]
  1-eicosanoyl-2-(5Z,8Z,11Z,14Z)-eicosatetraenoyl-sn-glycerol + ATP = 1-eicosanoyl-2-(5Z,8Z,11Z,14Z)-eicosatetraenoyl-sn-glycero-3-phosphate + ADP + H(+) [RHEA:40331]
  1-hexadecanoyl-2-(5Z,8Z,11Z,14Z-eicosatetraenoyl)-sn-glycerol + ATP = 1-hexadecanoyl-2-(5Z,8Z,11Z,14Z-eicosatetraenoyl)-sn-glycero-3-phosphate + ADP + H(+) [RHEA:40335]
  1-(9Z-octadecenoyl)-2-hexadecanoyl-sn-glycerol + ATP = 1-(9Z)-octadecenoyl-2-hexadecanoyl-sn-glycero-3-phosphate + ADP + H(+) [RHEA:43420]
  1-octadecanoyl-2-(9Z-octadecenoyl)-sn-glycerol + ATP = 1-octadecanoyl-2-(9Z-octadecenoyl)-sn-glycero-3-phosphate + ADP + H(+) [RHEA:43424]
  1-octadecanoyl-2-(4Z,7Z,10Z,13Z,16Z,19Z-docosahexaenoyl)-sn-glycerol + ATP = 1-octadecanoyl-2-(4Z,7Z,10Z,13Z,16Z,19Z-docosahexaenoyl)-sn-glycero-3-phosphate + ADP + H(+) [RHEA:40359]
  1,2-ditetradecanoyl-sn-glycerol + ATP = 1,2-ditetradecanoyl-sn-glycero-3-phosphate + ADP + H(+) [RHEA:43444]
Member: diacylglycerol kinase (ATP) (EC 2.7.1.107); alkylglycerol kinase (EC 2.7.1.93). Genes: Dgkq (CRYSOU_R05182, A0A7K4K639)
  1,2-di-(9Z-octadecenoyl)-sn-glycerol + ATP = 1,2-di-(9Z-octadecenoyl)-sn-glycero-3-phosphate + ADP + H(+) [RHEA:40327]
  a 1,2-diacyl-sn-glycerol + ATP = a 1,2-diacyl-sn-glycero-3-phosphate + ADP + H(+) [RHEA:10272]
  1-octadecanoyl-2-(5Z,8Z,11Z,14Z-eicosatetraenoyl)-sn-glycerol + ATP = 1-octadecanoyl-2-(5Z,8Z,11Z,14Z-eicosatetraenoyl)-sn-glycero-3-phosphate + ADP + H(+) [RHEA:40323]
  1-O-alkyl-2-acyl-sn-glycerol + ATP = 1-O-alkyl-2-acyl-sn-glycero-3-phosphate + ADP + H(+) [RHEA:44072]
  a 1-O-alkyl-sn-glycerol + ATP = a 1-O-alkyl-sn-glycero-3-phosphate + ADP + H(+) [RHEA:16937]
  1-O-hexadecyl-sn-glycerol + ATP = 1-O-hexadecyl-sn-glycero-3-phosphate + ADP + H(+) [RHEA:41672]
  1-O-hexadecyl-2-acetyl-sn-glycerol + ATP = 1-O-hexadecyl-2-acetyl-sn-glycero-3-phosphate + ADP + H(+) [RHEA:41676]
